Organism: Pinus taeda

Inferred computationally, by protein orthology, from the curated rice pathway; names of forms and residue numbers follow that pathway's proteins.

Steps, following the curated links (steps without a link are placed after those that make their inputs):

Step 1: Carotene 7,8-desaturase
Inputs: O2 + hydrogen donor + neurosporene
Outputs: hydrogen acceptor + trans-lycopene + H2O
Takes place in: plastid stroma
Enzyme or catalyst: Homologues of zeta-carotene desaturase (LOC_OS07G10490.1), 9,9'-di-cis-zeta-carotene desaturase activity (EC 1.3.5.6)
Where:
  trans-lycopene = lycopene
  Homologues of zeta-carotene desaturase (LOC_OS07G10490.1) = any of PITA_000065941-RA, PITA_000066485-RA
Followed by: step 2

Step 2: trans-lycopene->gamma-carotene
Inputs: trans-lycopene
Outputs: gamma-carotene
Takes place in: plastid stroma
Enzyme or catalyst: PITA_000088642-RA
Followed by: step 3

Step 3: gamma-carotene->beta-carotene
Inputs: gamma-carotene
Outputs: beta-carotene
Takes place in: plastid stroma
Enzyme or catalyst: PITA_000088642-RA

Step 4: zeaxanthin+NAD(P)H+H++O2->antheraxanthin+NAD(P)++H2O
Inputs: zeaxanthin + NAD(P)H + O2 + H+
Outputs: antheraxanthin + NAD(P)+ + H2O
Takes place in: plastid stroma
Where:
  NAD(P)H = any of NADH, NADPH
  NAD(P)+ = any of NAD+, NADP+
Followed by: step 5

Step 5: antheraxanthin+NAD(P)H+H++O2->violaxanthin+NAD(P)++H2O
Inputs: antheraxanthin + NAD(P)H + O2 + H+
Outputs: violaxanthin + NAD(P)+ + H2O
Takes place in: plastid stroma
Enzyme or catalyst: Homologues of zeaxanthin epoxidase (LOC_OS04G37619.1), zeaxanthin epoxidase activity (EC 1.14.15.21)
Where:
  violaxanthin = all-trans-violaxanthin
  Homologues of zeaxanthin epoxidase (LOC_OS04G37619.1) = any of PITA_000008461-RA, PITA_000092522-RA, PITA_000014115-RA
Followed by: step 6

Step 6: violaxanthin+L-ascorbate->antheraxanthin+L-dehydro-ascorbate+H2O
Inputs: violaxanthin + L-ascorbate
Outputs: antheraxanthin + L-dehydro-ascorbate + H2O
Takes place in: plastid stroma
Enzyme or catalyst: Violaxanthin de-epoxidase [cytosol], violaxanthin de-epoxidase activity (EC 1.23.5.1)
Where:
  Violaxanthin de-epoxidase = any of PITA_000034362-RA, PITA_000016872-RA
Followed by: step 5

Step 7: delta-carotene->alpha-carotene
Inputs: delta-carotene
Outputs: alpha-carotene
Takes place in: plastid stroma
Enzyme or catalyst: PITA_000088642-RA

Step 8: zeinoxanthin+NADPH+O2->lutein+NADP++H2O
Inputs: zeinoxanthin + O2 + NADPH
Outputs: lutein + H2O + NADP+
Takes place in: plastid stroma
Enzyme or catalyst: PITA_000021926-RA

Genes (9): PITA_000008461-RA, PITA_000014115-RA, PITA_000016872-RA, PITA_000021926-RA, PITA_000034362-RA, PITA_000065941-RA, PITA_000066485-RA, PITA_000088642-RA, PITA_000092522-RA

Name of the pathway: Carotenoid biosynthesis
Plant Reactome R-PTA-1119449; GO: carotenoid biosynthetic process (GO:0016117)

Parent pathway: Secondary metabolism